# Lipid metabolism > lipid degradation > fatty acid degradation > glyoxylate cycle > acetate-malate shunt > peroxisomal acetyl-CoA synthetase (ACN/BZU)

Organism: Triticum aestivum
Source: MapMan bin assignment (PLAZA 5.0)

Genes assigned to this bin (5):
LOC123085654 LOC123085655 LOC123092374 LOC123097693 LOC123097694

Identifier: 5.7.3.6.6.1
Parent bin: Lipid metabolism > lipid degradation > fatty acid degradation > glyoxylate cycle > acetate-malate shunt
